Transport, Inner Membrane in Bifidobacterium psychraerophilum LMG 21775
Subsystem of EMBL GEMs Bifidobacterium psychraerophilum LMG 21775, a genome-scale metabolic model of Bifidobacterium psychraerophilum LMG 21775. It holds 106 reactions and 57 genes.
The model file names no subsystems; reactions are grouped by the subsystem or pathway that their identifiers have in BiGG, VMH, KEGG or MetaCyc, so a group may be only a fragment of its pathway.

1. 2-Acyl-sn-glycero-3-phosphatidate (n-C14:0) transporter via facilitated diffusion (periplasm)
   2-tetradecanoyl-sn-glycerol 3-phosphate [periplasm] → 2-tetradecanoyl-sn-glycerol 3-phosphate [cytosol]

2. 2-Acyl-sn-glycero-3-phosphatidate (n-C14:1) transporter via facilitated diffusion (periplasm)
   2-tetradec-7-enoyl-sn-glycerol 3-phosphate [periplasm] → 2-tetradec-7-enoyl-sn-glycerol 3-phosphate [cytosol]

3. 2-Acyl-sn-glycero-3-phosphatidate (n-C16:1) transporter via facilitated diffusion (periplasm)
   2-hexadec-9-enoyl-sn-glycerol 3-phosphate [periplasm] → 2-hexadec-9-enoyl-sn-glycerol 3-phosphate [cytosol]

4. 2-Acyl-sn-glycero-3-phosphatidate (n-C18:0) transporter via facilitated diffusion (periplasm)
   2-octadecanoyl-sn-glycerol 3-phosphate [periplasm] → 2-octadecanoyl-sn-glycerol 3-phosphate [cytosol]

5. 2-Acyl-sn-glycero-3-phosphatidate (n-C18:1) transporter via facilitated diffusion (periplasm)
   2-octadec-11-enoyl-sn-glycerol 3-phosphate [periplasm] → 2-octadec-11-enoyl-sn-glycerol 3-phosphate [cytosol]

6. 2-Acyl-sn-glycero-3-phosphoethanolamine (n-C12:0) transporter via facilitated diffusion (periplasm)
   2-Acyl-sn-glycero-3-phosphoethanolamine (n-C12:0) [periplasm] → 2-Acyl-sn-glycero-3-phosphoethanolamine (n-C12:0) [cytosol]

7. 2-Acyl-sn-glycero-3-phosphoethanolamine (n-C14:0) transporter via facilitated diffusion (periplasm)
   2-Acyl-sn-glycero-3-phosphoethanolamine (n-C14:0) [periplasm] → 2-Acyl-sn-glycero-3-phosphoethanolamine (n-C14:0) [cytosol]

8. 2-Acyl-sn-glycero-3-phosphoethanolamine (n-C14:1) transporter via facilitated diffusion (periplasm)
   2-Acyl-sn-glycero-3-phosphoethanolamine (n-C14:1) [periplasm] → 2-Acyl-sn-glycero-3-phosphoethanolamine (n-C14:1) [cytosol]

9. 2-Acyl-sn-glycero-3-phosphoethanolamine (n-C16:0) transporter via facilitated diffusion (periplasm)
   2-Acyl-sn-glycero-3-phosphoethanolamine (n-C16:0) [periplasm] → 2-Acyl-sn-glycero-3-phosphoethanolamine (n-C16:0) [cytosol]

10. 2-Acyl-sn-glycero-3-phosphoethanolamine (n-C16:1) transporter via facilitated diffusion (periplasm)
   2-Acyl-sn-glycero-3-phosphoethanolamine (n-C16:1) [periplasm] → 2-Acyl-sn-glycero-3-phosphoethanolamine (n-C16:1) [cytosol]

11. 2-Acyl-sn-glycero-3-phosphoethanolamine (n-C18:0) transporter via facilitated diffusion (periplasm)
   2-Acyl-sn-glycero-3-phosphoethanolamine (n-C18:0) [periplasm] → 2-Acyl-sn-glycero-3-phosphoethanolamine (n-C18:0) [cytosol]

12. 2-Acyl-sn-glycero-3-phosphoethanolamine (n-C18:1) transporter via facilitated diffusion (periplasm)
   2-Acyl-sn-glycero-3-phosphoethanolamine (n-C18:1) [periplasm] → 2-Acyl-sn-glycero-3-phosphoethanolamine (n-C18:1) [cytosol]

13. 2-Acyl-sn-glycero-3-phosphoglycerol (n-C12:0) transporter via facilitated diffusion (periplasm)
   2-Acyl-sn-glycero-3-phosphoglycerol (n-C12:0) [periplasm] → 2-Acyl-sn-glycero-3-phosphoglycerol (n-C12:0) [cytosol]

14. 2-Acyl-sn-glycero-3-phosphoglycerol (n-C14:0) transporter via facilitated diffusion (periplasm)
   2-Acyl-sn-glycero-3-phosphoglycerol (n-C14:0) [periplasm] → 2-Acyl-sn-glycero-3-phosphoglycerol (n-C14:0) [cytosol]

15. 2-Acyl-sn-glycero-3-phosphoglycerol (n-C14:1) transporter via facilitated diffusion (periplasm)
   2-Acyl-sn-glycero-3-phosphoglycerol (n-C14:1) [periplasm] → 2-Acyl-sn-glycero-3-phosphoglycerol (n-C14:1) [cytosol]

16. 2-Acyl-sn-glycero-3-phosphoglycerol (n-C16:0) transporter via facilitated diffusion (periplasm)
   2-Acyl-sn-glycero-3-phosphoglycerol (n-C16:0) [periplasm] → 2-Acyl-sn-glycero-3-phosphoglycerol (n-C16:0) [cytosol]

17. 2-Acyl-sn-glycero-3-phosphoglycerol (n-C16:1) transporter via facilitated diffusion (periplasm)
   2-Acyl-sn-glycero-3-phosphoglycerol (n-C16:1) [periplasm] → 2-Acyl-sn-glycero-3-phosphoglycerol (n-C16:1) [cytosol]

18. 2-Acyl-sn-glycero-3-phosphoglycerol (n-C18:0) transporter via facilitated diffusion (periplasm)
   2-Acyl-sn-glycero-3-phosphoglycerol (n-C18:0) [periplasm] → 2-Acyl-sn-glycero-3-phosphoglycerol (n-C18:0) [cytosol]

19. 2-Acyl-sn-glycero-3-phosphoglycerol (n-C18:1) transporter via facilitated diffusion (periplasm)
   2-Acyl-sn-glycero-3-phosphoglycerol (n-C18:1) [periplasm] → 2-Acyl-sn-glycero-3-phosphoglycerol (n-C18:1) [cytosol]

20. 3,4DHBZ1t LPAREN pp RPAREN
   H+ [periplasm] + 3,4-Dihydroxybenzoate [periplasm] ⇌ H+ [cytosol] + 3,4-Dihydroxybenzoate [cytosol]
   Genes: WP_033497120.1

21. 3OXOADPt LPAREN pp RPAREN
   H+ [periplasm] + 3-Oxoadipate [periplasm] ⇌ H+ [cytosol] + 3-Oxoadipate [cytosol]

22. 4 hydroxyphenylacetate transport in via proton symport periplasm
   H+ [periplasm] + 4-Hydroxyphenylacetate [periplasm] → H+ [cytosol] + 4-Hydroxyphenylacetate [cytosol]
   Genes: WP_081884441.1

23. Adenine transport via proton symport (reversible) (periplasm)
   Adenine [periplasm] + H+ [periplasm] ⇌ Adenine [cytosol] + H+ [cytosol]
   Genes: WP_033498015.1

24. D-alanyl-D-alanine (DalaDala) transport via ABC system (periplasm)
   ATP [cytosol] + H2O [cytosol] + D-Alanyl-D-alanine [periplasm] → ADP [cytosol] + D-Alanyl-D-alanine [cytosol] + H+ [cytosol] + Phosphate [cytosol]
   Genes: WP_033497055.1 and WP_033497085.1 and WP_033497150.1 and WP_051921937.1 and WP_051921978.1

25. Arsenite transporter via sodium antiport (periplasm)
   Arsenite [cytosol] + Sodium [periplasm] → Sodium [cytosol] + Arsenite [periplasm]
   Genes: WP_024464620.1

26. Calcium transport via ABC system (periplasm), EC 3.6.3.8
   ATP [cytosol] + H2O [cytosol] + Calcium [periplasm] → ADP [cytosol] + Calcium [cytosol] + H+ [cytosol] + Phosphate [cytosol]
   Genes: WP_081884151.1 or WP_081884382.1

27. L-Cysteinylglycine (Cys-Gly) transport via ABC system (periplasm)
   ATP [cytosol] + H2O [cytosol] + Cys-Gly [periplasm] → ADP [cytosol] + Cys-Gly [cytosol] + H+ [cytosol] + Phosphate [cytosol]
   Genes: WP_033497055.1 and WP_033497085.1 and WP_033497150.1 and WP_051921937.1 and WP_051921978.1

28. L-carnitine outward transport (H+ antiport)
   L-Carnitine [periplasm] + H+ [periplasm] ⇌ L-Carnitine [cytosol] + H+ [cytosol]
   Genes: WP_081884214.1

29. Crotonobetaine transport via ABC system (periplasm)
   ATP [cytosol] + H2O [cytosol] + Crotonobetaine [periplasm] → ADP [cytosol] + Crotonobetaine [cytosol] + H+ [cytosol] + Phosphate [cytosol]

30. Cronobetaine outward transport (H+ antiport)
   Crotonobetaine [periplasm] + H+ [periplasm] ⇌ Crotonobetaine [cytosol] + H+ [cytosol]
   Genes: WP_081884214.1

31. D-alanine transport in via proton symport (periplasm)
   D-Alanine [periplasm] + H+ [periplasm] → D-Alanine [cytosol] + H+ [cytosol]

32. D-arabinose transport via proton antiport (periplasm)
   H+ [periplasm] + D Arabinose [cytosol] → H+ [cytosol] + D Arabinose [periplasm]
   Genes: WP_033497118.1 or WP_051921740.1

33. Deoxy D ribose transport via proton symport periplasm
   H+ [periplasm] + Deoxyribose [periplasm] ⇌ H+ [cytosol] + Deoxyribose [cytosol]
   Genes: WP_081884252.1

34. Formaldehyde transport via diffusion (periplasm)
   Formaldehyde [periplasm] ⇌ Formaldehyde [cytosol]
   Genes: none (spontaneous)

35. Iron (II) transport via ABC system (GTP) (periplasm)
   GTP [cytosol] + H2O [cytosol] + Fe2+ [periplasm] → Fe2+ [cytosol] + GDP [cytosol] + H+ [cytosol] + Phosphate [cytosol]
   Genes: WP_033496273.1

36. Iron (III) transport via ABC system (GTP) (periplasm)
   GTP [cytosol] + H2O [cytosol] + Fe3+ [periplasm] → Fe3+ [cytosol] + GDP [cytosol] + H+ [cytosol] + Phosphate [cytosol]
   Genes: WP_033496273.1

37. Enterochelin transport2 via ABC system periplasm
   ATP [cytosol] + Enterochelin [cytosol] + H2O [cytosol] → ADP [cytosol] + H+ [cytosol] + Phosphate [cytosol] + Enterochelin [periplasm]
   Genes: WP_033495594.1

38. Formamide transport
   Formamide [cytosol] ⇌ Formamide [periplasm]

39. Sn-glycerol-3-phosphoethanolamine transport via ABC system (periplasm)
   ATP [cytosol] + H2O [cytosol] + Sn-Glycero-3-phosphoethanolamine [periplasm] → ADP [cytosol] + Sn-Glycero-3-phosphoethanolamine [cytosol] + H+ [cytosol] + Phosphate [cytosol]
   Genes: WP_033496905.1 and WP_033496981.1 and WP_033497001.1 and WP_081884147.1

40. D-galactose transport via ABC system (periplasm), EC 3.6.3.17
   ATP [cytosol] + H2O [cytosol] + D-Galactose [periplasm] → ADP [cytosol] + D-Galactose [cytosol] + H+ [cytosol] + Phosphate [cytosol]
   Genes: (WP_033495283.1 and WP_033495285.1 and WP_033495289.1 and WP_033495291.1) or (WP_033495283.1 and WP_033495289.1 and WP_033495291.1 and WP_033496316.1)

41. D-gluconate transport via proton symport, reversible (periplasm)
   D-Gluconate [periplasm] + H+ [periplasm] ⇌ D-Gluconate [cytosol] + H+ [cytosol]
   Genes: WP_033494857.1

42. L-glutamine transport via ABC system (periplasm), EC 3.6.3.21
   ATP [cytosol] + H2O [cytosol] + L-Glutamine [periplasm] → ADP [cytosol] + L-Glutamine [cytosol] + H+ [cytosol] + Phosphate [cytosol]
   Genes: (WP_033498183.1 and WP_033498196.1) or (WP_033498183.1 and WP_033498196.1 and WP_081884340.1)

43. 4-aminobutyrate/glutamate antiport (periplasm)
   4-Aminobutanoate [cytosol] + L-Glutamate [periplasm] ⇌ L-Glutamate [cytosol] + 4-Aminobutanoate [periplasm]
   Genes: WP_081884110.1

44. Glycine betaine transport via proton symport (periplasm)
   Glycine betaine [periplasm] + H+ [periplasm] → Glycine betaine [cytosol] + H+ [cytosol]
   Genes: WP_081884214.1

45. Sn-Glycerol 3-phosphate transport via ABC system (periplasm), EC 3.6.3.20
   ATP [cytosol] + H2O [cytosol] + Glycerol 3-phosphate [periplasm] → ADP [cytosol] + Glycerol 3-phosphate [cytosol] + H+ [cytosol] + Phosphate [cytosol]
   Genes: WP_033496905.1 and WP_033496981.1 and WP_033497001.1 and WP_081884147.1

46. H2O transport via diffusion (periplasm)
   H2O [periplasm] ⇌ H2O [cytosol]
   Genes: WP_033496412.1 (can also be spontaneous)

47. Hexanoate transport via proton symport, reversible (periplasm)
   H+ [periplasm] + Hexanoate (n-C6:0) [periplasm] ⇌ H+ [cytosol] + Hexanoate (n-C6:0) [cytosol]

48. L-histidine transport via ABC system (periplasm), EC 3.6.3.21
   ATP [cytosol] + H2O [cytosol] + L-Histidine [periplasm] → ADP [cytosol] + H+ [cytosol] + L-Histidine [cytosol] + Phosphate [cytosol]
   Genes: WP_033498183.1 and WP_033498196.1

49. L-histidine reversible transport via proton symport (periplasm)
   H+ [periplasm] + L-Histidine [periplasm] ⇌ H+ [cytosol] + L-Histidine [cytosol]
   Genes: WP_081884210.1

50. Lactose transport via proton aniport (periplasm)
   Lactose [cytosol] + H+ [periplasm] → H+ [cytosol] + Lactose [periplasm]
   Genes: WP_051921740.1

51. Phosphatidate transport via ABC system (n-C14:0, periplasm)
   ATP [cytosol] + H2O [cytosol] + 1,2-ditetradecanoyl-sn-glycerol 3-phosphate [cytosol] → ADP [cytosol] + H+ [cytosol] + Phosphate [cytosol] + 1,2-ditetradecanoyl-sn-glycerol 3-phosphate [periplasm]
   Genes: WP_081884057.1

52. Phosphatidate transport via ABC system (n-C14:1, periplasm)
   ATP [cytosol] + H2O [cytosol] + 1,2-ditetradec-7-enoyl-sn-glycerol 3-phosphate [cytosol] → ADP [cytosol] + H+ [cytosol] + Phosphate [cytosol] + 1,2-ditetradec-7-enoyl-sn-glycerol 3-phosphate [periplasm]
   Genes: WP_081884057.1

53. Phosphatidate transport via ABC system (n-C16:0, periplasm)
   ATP [cytosol] + H2O [cytosol] + 1,2-dihexadecanoyl-sn-glycerol 3-phosphate [cytosol] → ADP [cytosol] + H+ [cytosol] + Phosphate [cytosol] + 1,2-dihexadecanoyl-sn-glycerol 3-phosphate [periplasm]
   Genes: WP_081884057.1

54. Phosphatidate transport via ABC system (n-C16:1, periplasm)
   ATP [cytosol] + H2O [cytosol] + 1,2-dihexadec-9-enoyl-sn-glycerol 3-phosphate [cytosol] → ADP [cytosol] + H+ [cytosol] + Phosphate [cytosol] + 1,2-dihexadec-9-enoyl-sn-glycerol 3-phosphate [periplasm]
   Genes: WP_081884057.1

55. Phosphatidate transport via ABC system (n-C18:0, periplasm)
   ATP [cytosol] + H2O [cytosol] + 1,2-dioctadecanoyl-sn-glycerol 3-phosphate [cytosol] → ADP [cytosol] + H+ [cytosol] + Phosphate [cytosol] + 1,2-dioctadecanoyl-sn-glycerol 3-phosphate [periplasm]
   Genes: WP_081884057.1

56. Phosphatidate transport via ABC system (n-C18:1, periplasm)
   ATP [cytosol] + H2O [cytosol] + 1,2-dioctadec-11-enoyl-sn-glycerol 3-phosphate [cytosol] → ADP [cytosol] + H+ [cytosol] + Phosphate [cytosol] + 1,2-dioctadec-11-enoyl-sn-glycerol 3-phosphate [periplasm]
   Genes: WP_081884057.1

57. Phosphatidylethanolamine transport via ABC system (n-C12:0, periplasm)
   ATP [cytosol] + H2O [cytosol] + Phosphatidylethanolamine (didodecanoyl, n-C12:0) [cytosol] → ADP [cytosol] + H+ [cytosol] + Phosphate [cytosol] + Phosphatidylethanolamine (didodecanoyl, n-C12:0) [periplasm]
   Genes: WP_033497343.1 or WP_081884057.1

58. Phosphatidylethanolamine transport via ABC system (n-C14:0, periplasm)
   ATP [cytosol] + H2O [cytosol] + Phosphatidylethanolamine (ditetradecanoyl, n-C14:0) [cytosol] → ADP [cytosol] + H+ [cytosol] + Phosphate [cytosol] + Phosphatidylethanolamine (ditetradecanoyl, n-C14:0) [periplasm]
   Genes: WP_081884057.1

59. Phosphatidylethanolamine transport via ABC system (n-C14:1, periplasm)
   ATP [cytosol] + H2O [cytosol] + Phosphatidylethanolamine (ditetradec-7-enoyl, n-C14:1) [cytosol] → ADP [cytosol] + H+ [cytosol] + Phosphate [cytosol] + Phosphatidylethanolamine (ditetradec-7-enoyl, n-C14:1) [periplasm]
   Genes: WP_081884057.1

60. Phosphatidylethanolamine transport via ABC system (n-C16:0, periplasm)
   ATP [cytosol] + H2O [cytosol] + Phosphatidylethanolamine (dihexadecanoyl, n-C16:0) [cytosol] → ADP [cytosol] + H+ [cytosol] + Phosphate [cytosol] + Phosphatidylethanolamine (dihexadecanoyl, n-C16:0) [periplasm]
   Genes: WP_033497343.1 or WP_081884057.1

61. Phosphatidylethanolamine transport via ABC system (n-C16:1, periplasm)
   ATP [cytosol] + H2O [cytosol] + Phosphatidylethanolamine (dihexadec-9enoyl, n-C16:1) [cytosol] → ADP [cytosol] + H+ [cytosol] + Phosphate [cytosol] + Phosphatidylethanolamine (dihexadec-9enoyl, n-C16:1) [periplasm]
   Genes: WP_033497343.1 or WP_081884057.1

62. Phosphatidylethanolamine transport via ABC system (n-C18:0, periplasm)
   ATP [cytosol] + H2O [cytosol] + Phosphatidylethanolamine (dioctadecanoyl, n-C18:0) [cytosol] → ADP [cytosol] + H+ [cytosol] + Phosphate [cytosol] + Phosphatidylethanolamine (dioctadecanoyl, n-C18:0) [periplasm]
   Genes: WP_033497343.1 or WP_081884057.1

63. Phosphatidylethanolamine transport via ABC system (n-C18:1, periplasm)
   ATP [cytosol] + H2O [cytosol] + Phosphatidylethanolamine (dioctadec-11-enoyl, n-C18:1) [cytosol] → ADP [cytosol] + H+ [cytosol] + Phosphate [cytosol] + Phosphatidylethanolamine (dioctadec-11-enoyl, n-C18:1) [periplasm]
   Genes: WP_033497343.1 or WP_081884057.1

64. Phosphatidylglycerol transport via ABC system (n-C12:0, periplasm)
   ATP [cytosol] + H2O [cytosol] + Phosphatidylglycerol (didodecanoyl, n-C12:0) [cytosol] → ADP [cytosol] + H+ [cytosol] + Phosphate [cytosol] + Phosphatidylglycerol (didodecanoyl, n-C12:0) [periplasm]
   Genes: WP_081884057.1

65. Phosphatidylglycerol transport via ABC system (n-C14:0, periplasm)
   ATP [cytosol] + H2O [cytosol] + Phosphatidylglycerol (ditetradecanoyl, n-C14:0) [cytosol] → ADP [cytosol] + H+ [cytosol] + Phosphate [cytosol] + Phosphatidylglycerol (ditetradecanoyl, n-C14:0) [periplasm]
   Genes: WP_081884057.1

66. Phosphatidylglycerol transport via ABC system (n-C14:1, periplasm)
   ATP [cytosol] + H2O [cytosol] + Phosphatidylglycerol (ditetradec-7-enoyl, n-C14:1) [cytosol] → ADP [cytosol] + H+ [cytosol] + Phosphate [cytosol] + Phosphatidylglycerol (ditetradec-7-enoyl, n-C14:1) [periplasm]
   Genes: WP_081884057.1

67. Phosphatidylglycerol transport via ABC system (n-C16:0, periplasm)
   ATP [cytosol] + H2O [cytosol] + Phosphatidylglycerol (dihexadecanoyl, n-C16:0) [cytosol] → ADP [cytosol] + H+ [cytosol] + Phosphate [cytosol] + Phosphatidylglycerol (dihexadecanoyl, n-C16:0) [periplasm]
   Genes: WP_081884057.1

68. Phosphatidylglycerol transport via ABC system (n-C16:1, periplasm)
   ATP [cytosol] + H2O [cytosol] + Phosphatidylglycerol (dihexadec-9-enoyl, n-C16:1) [cytosol] → ADP [cytosol] + H+ [cytosol] + Phosphate [cytosol] + Phosphatidylglycerol (dihexadec-9-enoyl, n-C16:1) [periplasm]
   Genes: WP_081884057.1

69. Phosphatidylglycerol transport via ABC system (n-C18:0, periplasm)
   ATP [cytosol] + H2O [cytosol] + Phosphatidylglycerol (dioctadecanoyl, n-C18:0) [cytosol] → ADP [cytosol] + H+ [cytosol] + Phosphate [cytosol] + Phosphatidylglycerol (dioctadecanoyl, n-C18:0) [periplasm]
   Genes: WP_081884057.1

70. Phosphatidylglycerol transport via ABC system (n-C18:1, periplasm)
   ATP [cytosol] + H2O [cytosol] + Phosphatidylglycerol (dioctadec-11-enoyl, n-C18:1) [cytosol] → ADP [cytosol] + H+ [cytosol] + Phosphate [cytosol] + Phosphatidylglycerol (dioctadec-11-enoyl, n-C18:1) [periplasm]
   Genes: WP_081884057.1

71. Phosphatidylglycerophosphate transport via ABC system (n-C12:0, periplasm)
   ATP [cytosol] + H2O [cytosol] + Phosphatidylglycerophosphate (didodecanoyl, n-C12:0) [cytosol] → ADP [cytosol] + H+ [cytosol] + Phosphate [cytosol] + Phosphatidylglycerophosphate (didodecanoyl, n-C12:0) [periplasm]
   Genes: WP_033497343.1 or WP_081884057.1

72. Phosphatidylglycerophosphate transport via ABC system (n-C14:0, periplasm)
   ATP [cytosol] + H2O [cytosol] + Phosphatidylglycerophosphate (ditetradecanoyl, n-C14:0) [cytosol] → ADP [cytosol] + H+ [cytosol] + Phosphate [cytosol] + Phosphatidylglycerophosphate (ditetradecanoyl, n-C14:0) [periplasm]
   Genes: WP_081884057.1

73. Phosphatidylglycerophosphate transport via ABC system (n-C14:1, periplasm)
   ATP [cytosol] + H2O [cytosol] + Phosphatidylglycerophosphate (ditetradec-7-enoyl, n-C14:1) [cytosol] → ADP [cytosol] + H+ [cytosol] + Phosphate [cytosol] + Phosphatidylglycerophosphate (ditetradec-7-enoyl, n-C14:1) [periplasm]
   Genes: WP_081884057.1

74. Phosphatidylglycerophosphate transport via ABC system (n-C16:0, periplasm)
   ATP [cytosol] + H2O [cytosol] + Phosphatidylglycerophosphate (dihexadecanoyl, n-C16:0) [cytosol] → ADP [cytosol] + H+ [cytosol] + Phosphate [cytosol] + Phosphatidylglycerophosphate (dihexadecanoyl, n-C16:0) [periplasm]
   Genes: WP_033497343.1 or WP_081884057.1

75. Phosphatidylglycerophosphate transport via ABC system (n-C16:1, periplasm)
   ATP [cytosol] + H2O [cytosol] + Phosphatidylglycerophosphate (dihexadec-9-enoyl, n-C16:1) [cytosol] → ADP [cytosol] + H+ [cytosol] + Phosphate [cytosol] + Phosphatidylglycerophosphate (dihexadec-9-enoyl, n-C16:1) [periplasm]
   Genes: WP_033497343.1 or WP_081884057.1

76. Phosphatidylglycerophosphate transport via ABC system (n-C18:0, periplasm)
   ATP [cytosol] + H2O [cytosol] + Phosphatidylglycerophosphate (dioctadecanoyl, n-C18:0) [cytosol] → ADP [cytosol] + H+ [cytosol] + Phosphate [cytosol] + Phosphatidylglycerophosphate (dioctadecanoyl, n-C18:0) [periplasm]
   Genes: WP_033497343.1 or WP_081884057.1

77. Phosphatidylglycerophosphate transport via ABC system (n-C18:1, periplasm)
   ATP [cytosol] + H2O [cytosol] + Phosphatidylglycerophosphate (dioctadec-11-enoyl, n-C18:1) [cytosol] → ADP [cytosol] + H+ [cytosol] + Phosphate [cytosol] + Phosphatidylglycerophosphate (dioctadec-11-enoyl, n-C18:1) [periplasm]
   Genes: WP_033497343.1 or WP_081884057.1

78. L-phenylalanine reversible transport via proton symport (periplasm)
   H+ [periplasm] + L-Phenylalanine [periplasm] ⇌ H+ [cytosol] + L-Phenylalanine [cytosol]
   Genes: WP_081884210.1

79. L-proline reversible transport via proton symport (periplasm)
   H+ [periplasm] + L-Proline [periplasm] ⇌ H+ [cytosol] + L-Proline [cytosol]
   Genes: WP_051921564.1 or WP_081884214.1

80. Putrescine transport in via proton symport
   H+ [periplasm] + Putrescine [periplasm] → H+ [cytosol] + Putrescine [cytosol]
   Genes: WP_081884159.1

81. D-ribose transport via ABC system (periplasm), EC 3.6.3.17
   ATP [cytosol] + H2O [cytosol] + D-Ribose [periplasm] → ADP [cytosol] + H+ [cytosol] + Phosphate [cytosol] + D-Ribose [cytosol]
   Genes: (WP_033495283.1 and WP_033495285.1 and WP_033495289.1) or (WP_033495283.1 and WP_033495285.1 and WP_033495289.1 and WP_033495291.1) or (WP_033495283.1 and WP_033495289.1 and WP_033495291.1 and WP_033496316.1)

82. Salmochelin S4 transport via ABC system periplasm
   ATP [cytosol] + H2O [cytosol] + Salmochelin-S4 [cytosol] → ADP [cytosol] + H+ [cytosol] + Phosphate [cytosol] + Salmochelin-S4 [periplasm]
   Genes: WP_033495594.1

83. Shikimate transport in via proton symport (periplasm)
   H+ [periplasm] + Shikimate [periplasm] → H+ [cytosol] + Shikimate [cytosol]
   Genes: WP_081884440.1

84. L-threonine efflux transport via proton antiport (periplasm)
   L-Threonine [cytosol] + H+ [periplasm] → H+ [cytosol] + L-Threonine [periplasm]
   Genes: WP_081884170.1

85. L-tryptophan reversible transport via proton symport (periplasm)
   H+ [periplasm] + L-Tryptophan [periplasm] ⇌ H+ [cytosol] + L-Tryptophan [cytosol]
   Genes: WP_081884210.1

86. L-tyrosine reversible transport via proton symport (periplasm)
   H+ [periplasm] + L-Tyrosine [periplasm] ⇌ H+ [cytosol] + L-Tyrosine [cytosol]
   Genes: WP_081884210.1

87. Uracil transport in via proton symport (periplasm)
   H+ [periplasm] + Uracil [periplasm] → H+ [cytosol] + Uracil [cytosol]
   Genes: WP_033496261.1

88. D-xylose transport via ABC system (periplasm)
   ATP [cytosol] + H2O [cytosol] + D-Xylose [periplasm] → ADP [cytosol] + H+ [cytosol] + Phosphate [cytosol] + D-Xylose [cytosol]
   Genes: (WP_033494864.1 and WP_033494867.1 and WP_033496324.1) or (WP_033494864.1 and WP_033496320.1 and WP_033496324.1) or (WP_033494867.1 and WP_033496322.1 and WP_033496324.1)

89. D-xylose transport in via proton symport (periplasm)
   H+ [periplasm] + D-Xylose [periplasm] → H+ [cytosol] + D-Xylose [cytosol]
   Genes: WP_034886615.1

90. L-xylulose transport in via proton symport (periplasm)
   H+ [periplasm] + L-Xylulose [periplasm] → H+ [cytosol] + L-Xylulose [cytosol]

91. L-arabinose transport via ABC system (periplasm), EC 3.6.3.17
   ATP [cytosol] + H2O [cytosol] + L-Arabinose [periplasm] → ADP [cytosol] + L-Arabinose [cytosol] + H+ [cytosol] + Phosphate [cytosol]

92. L-arabinose transport via proton antiport (periplasm)
   L-Arabinose [cytosol] + H+ [periplasm] → H+ [cytosol] + L-Arabinose [periplasm]
   Genes: WP_051921740.1

93. L-arginine transport via ABC system (periplasm), EC 3.6.3.21
   ATP [cytosol] + H2O [cytosol] + L-Arginine [periplasm] → ADP [cytosol] + L-Arginine [cytosol] + H+ [cytosol] + Phosphate [cytosol]
   Genes: WP_033498183.1 and WP_033498196.1

94. L-arginine transport out via proton antiport (cytoplasm to periplasm)
   L-Arginine [cytosol] + H+ [periplasm] → H+ [cytosol] + L-Arginine [periplasm]
   Genes: WP_081884256.1

95. Arsenate reversible transport via symport (periplasm)
   H+ [periplasm] + Arsenate [periplasm] ⇌ Arsenate [cytosol] + H+ [cytosol]

96. Arsenate transporter via sodium antiport (periplasm)
   Arsenate [cytosol] + Sodium [periplasm] → Sodium [cytosol] + Arsenate [periplasm]
   Genes: WP_024464620.1

97. D-carnitine outward transport (H+ antiport)
   D-Carnitine [periplasm] + H+ [periplasm] ⇌ D-Carnitine [cytosol] + H+ [cytosol]
   Genes: WP_081884214.1

98. L-carnitine/D-carnitine antiporter (periplasm)
   D-Carnitine [cytosol] + L-Carnitine [periplasm] → L-Carnitine [cytosol] + D-Carnitine [periplasm]

99. L-cysteine uptake via ABC system (periplasm), EC 3.6.3.21
   ATP [cytosol] + H2O [cytosol] + L-Cysteine [periplasm] → ADP [cytosol] + L-Cysteine [cytosol] + H+ [cytosol] + Phosphate [cytosol]
   Genes: WP_051921632.1 and WP_081884216.1 and WP_081884217.1

100. L-cysteine export via facilitated transport
   L-Cysteine [cytosol] → L-Cysteine [periplasm]
   Genes: WP_081884205.1

101. Glutathione export via ABC system (cytoplasm to periplasm)
   ATP [cytosol] + Reduced glutathione [cytosol] + H2O [cytosol] → ADP [cytosol] + H+ [cytosol] + Phosphate [cytosol] + Reduced glutathione [periplasm]

102. Reduced glutathione via ABC system (periplasm)
   ATP [cytosol] + H2O [cytosol] + Reduced glutathione [periplasm] → ADP [cytosol] + Reduced glutathione [cytosol] + H+ [cytosol] + Phosphate [cytosol]
   Genes: (WP_033494599.1 and WP_033495209.1 and WP_033497055.1 and WP_033497150.1) or (WP_033495209.1 and WP_033497055.1 and WP_033497150.1 and WP_081884285.1) or (WP_033495209.1 and WP_033497055.1 and WP_081884285.1 and WP_081884384.1) or (WP_033496851.1 and WP_033497055.1 and WP_033497150.1 and WP_081884285.1)

103. L-lysine transport via ABC system (periplasm), EC 3.6.3.21
   ATP [cytosol] + H2O [cytosol] + L-Lysine [periplasm] → ADP [cytosol] + H+ [cytosol] + L-Lysine [cytosol] + Phosphate [cytosol]
   Genes: WP_033498183.1 and WP_033498196.1

104. L-lysine transport out via proton antiport (cytoplasm to periplasm)
   L-Lysine [cytosol] + H+ [periplasm] → H+ [cytosol] + L-Lysine [periplasm]
   Genes: WP_081884256.1

105. Melibiose transport in via symport (periplasm)
   H+ [periplasm] + Melibiose [periplasm] → H+ [cytosol] + Melibiose [cytosol]
   Genes: WP_081884038.1

106. Melibiose transport in via antiport (periplasm)
   Melibiose [cytosol] + H+ [periplasm] → H+ [cytosol] + Melibiose [periplasm]
   Genes: WP_051921740.1

Genes: WP_033497120.1, WP_081884441.1, WP_033498015.1, WP_033497055.1, WP_033497085.1, WP_033497150.1, WP_051921937.1, WP_051921978.1, WP_051921740.1, WP_033498183.1, WP_033498196.1, WP_081884256.1, WP_024464620.1, WP_081884151.1, WP_081884382.1, WP_081884214.1, WP_051921632.1, WP_081884216.1, WP_081884217.1, WP_081884205.1, WP_033497118.1, WP_081884252.1, WP_033496273.1, WP_033495594.1, WP_033496905.1, WP_033496981.1, WP_033497001.1, WP_081884147.1, WP_033495283.1, WP_033495285.1, WP_033495289.1, WP_033495291.1, WP_033496316.1, WP_033494857.1, WP_081884340.1, WP_081884110.1, WP_033494599.1, WP_033495209.1, WP_081884285.1, WP_081884384.1, WP_033496851.1, WP_033496412.1, WP_081884210.1, WP_081884038.1, WP_081884057.1, WP_033497343.1, WP_051921564.1, WP_081884159.1, WP_081884440.1, WP_081884170.1, WP_033496261.1, WP_033494864.1, WP_033494867.1, WP_033496324.1, WP_033496320.1, WP_033496322.1, WP_034886615.1